Organism: Ananas comosus
Source: MapMan bin assignment (PLAZA 5.0)

Genes assigned to this bin (1):
- Aco011203

MapMan bin: Cytoskeleton organisation > microtubular network > microtubule Tubulin heterodimer formation > Augmin gamma-Tubulin Ring Complex recruiting complex > component AUG7
Identifier: 20.1.2.2.7
Parent bin: Cytoskeleton organisation > microtubular network > microtubule Tubulin heterodimer formation > Augmin gamma-Tubulin Ring Complex recruiting complex
